# gene16655-v1.0-hybrid targets

Organism: Fragaria vesca
Source: PlantRegMap
Method: promoter motif matches that lie in conserved elements or pass the FunTFBS conservation filter

Targets with a functional binding site (FunTFBS) (4):
gene14236-v1.0-hybrid, gene07467-v1.0-hybrid, gene16090-v1.0-hybrid, gene16091-v1.0-hybrid

Targets with a motif in a conserved element (50):
gene00881-v1.0-hybrid, gene01178-v1.0-hybrid, gene02469-v1.0-hybrid, gene02534-v1.0-hybrid, gene03427-v1.0-hybrid, gene03888-v1.0-hybrid, gene03889-v1.0-hybrid, gene06511-v1.0-hybrid, gene07040-v1.0-hybrid, gene09547-v1.0-hybrid, gene10612-v1.0-hybrid, gene12121-v1.0-hybrid, gene14359-v1.0-hybrid, gene14551-v1.0-hybrid, gene14773-v1.0-hybrid, gene15992-v1.0-hybrid, gene15993-v1.0-hybrid, gene16281-v1.0-hybrid, gene16282-v1.0-hybrid, gene16314-v1.0-hybrid, gene16318-v1.0-hybrid, gene16438-v1.0-hybrid, gene16504-v1.0-hybrid, gene16505-v1.0-hybrid, gene17168-v1.0-hybrid,
gene17169-v1.0-hybrid, gene17360-v1.0-hybrid, gene17373-v1.0-hybrid, gene18025-v1.0-hybrid, gene19512-v1.0-hybrid, gene20456-v1.0-hybrid, gene20588-v1.0-hybrid, gene21160-v1.0-hybrid, gene21517-v1.0-hybrid, gene21518-v1.0-hybrid, gene23732-v1.0-hybrid, gene23905-v1.0-hybrid, gene23956-v1.0-hybrid, gene23993-v1.0-hybrid, gene26442-v1.0-hybrid, gene26486-v1.0-hybrid, gene26825-v1.0-hybrid, gene28113-v1.0-hybrid, gene28401-v1.0-hybrid, gene28951-v1.0-hybrid, gene31598-v1.0-hybrid, gene32318-v1.0-hybrid, gene32377-v1.0-hybrid, gene33894-v1.0-hybrid, gene35073-v1.0-hybrid
